DNA damage response > base excision repair (BER) > methyladenine-DNA glycosylase (MAG)
Calamus simplicifolius, MapMan bin assignment (PLAZA 5.0)

Identifier: 14.5.3
Parent bin: DNA damage response > base excision repair (BER)

Genes assigned to this bin (1):
- CALSI_Maker00036940
